LOC106334844 targets
Brassica oleracea, PlantRegMap

Genes with the motif in their promoter (1104):
LOC106339427, LOC106308659, LOC106308682, LOC106309397, LOC106299843, LOC106320826, LOC106323076, LOC106306396, LOC106303080, LOC106303146, LOC106328917, LOC106332938, LOC106327097, LOC106321295, LOC106295653, LOC106342875, LOC106303081, LOC106316152, LOC106303720, LOC106327076, LOC106335221, LOC106329921, LOC106308773, LOC106307115, LOC106292782,
LOC106329997, LOC106318528, LOC106325891, LOC106312292, LOC106315989, LOC106343605, LOC106342053, LOC106310838, LOC106296321, LOC106303577, LOC106312662, LOC106301318, LOC106324049, LOC106334891, LOC106304703, LOC106300889, LOC106319682, LOC106314989, LOC106323176, LOC106329575, LOC106339708, LOC106330533, LOC106307523, LOC106330138, LOC106309386,
LOC106316642, LOC106322001, LOC106312508, LOC106295903, LOC106327359, LOC106314031, LOC106326799, LOC106340980, LOC106343903, LOC106343264, LOC106341039, LOC106329498, LOC106328415, LOC106313991, LOC106306004, LOC106299340, LOC106339243, LOC106338695, LOC106329972, LOC106303540, LOC106294334, LOC106318482, LOC106317996, LOC106306925, LOC106315084,
LOC106338299, LOC106304487, LOC106303175, LOC106336774, LOC106340104, LOC106301928, LOC106326614, LOC106317920, LOC106315854, LOC106303369, LOC106334613, LOC106305887, LOC106298015, LOC106320828, LOC106342428, LOC106344202, LOC106325295, LOC106332255, LOC106313133, LOC106330939, LOC106328932, LOC106293577, LOC106302904, LOC106303894, LOC106327194,
LOC106338591, LOC106336988, LOC106322472, LOC106310509, LOC106297640, LOC106322130, LOC106335784, LOC106318536, LOC106308287, LOC106343061, LOC106292887, LOC106312777, LOC106315335, LOC106320663, LOC106303520, LOC106304821, LOC106316336, LOC106305599, LOC106334713, LOC106337808, LOC106292648, LOC106306382, TRNAR-CCG, TRNAA-CGC, LOC106329755,
LOC106306459, LOC106300600, LOC106307479, LOC106337710, LOC106336967, LOC106297686, LOC106330813, LOC106313139, LOC106296061, LOC106312956, LOC106298488, LOC106325290, LOC106318191, LOC106293639, LOC106331135, LOC106336299, LOC106344864, LOC106295832, LOC106336144, LOC106323768, LOC106302669, LOC106329451, LOC106299869, LOC106331677, LOC106307098,
LOC106302866, LOC106321459, LOC106326367, LOC106331756, LOC106343897, LOC106307094, LOC106331307, LOC106323665, LOC106294673, LOC106338730, LOC106340661, LOC106298917, TRNAG-CCC, LOC106292772, LOC106330320, LOC106332250, LOC106334773, LOC106302575, LOC106310237, LOC106299256, LOC106295015, LOC106321050, LOC106309341, LOC106331326, LOC106295957,
LOC106329470, LOC106340183, LOC106292928, LOC106318021, LOC106327375, LOC106326745, LOC106292466, LOC106331789, LOC106301440, LOC106314703, LOC106326620, LOC106321260, LOC106295286, LOC106303478, LOC106321157, LOC106335744, LOC106306721, LOC106296415, LOC106335004, LOC106330725, LOC106329046, LOC106343068, LOC106308296, LOC106304943, LOC106326755,
LOC106330378, LOC106301816, LOC106307859, LOC106295833, LOC106312971, LOC106303897, LOC106341746, LOC106330437, LOC106328672, LOC106301331, LOC106340437, LOC106318153, LOC106319243, LOC106292731, LOC106303409, LOC106327313, LOC106337131, LOC106313031, LOC106326279, LOC106341259, LOC106312700, LOC106324284, LOC106296411, LOC106311161, LOC106329667,
LOC106297924, LOC106324435, LOC106311846, LOC106334356, LOC106335729, LOC106305184, LOC106344212, LOC106314171, LOC106298971, LOC106309118, LOC106344621, LOC106298375, LOC106301974, LOC106339316, LOC106328298, LOC106292369, LOC106293522, LOC106330455, TRNAK-UUU, LOC106343718, LOC106326214, LOC106329275, LOC106338229, LOC106299239, LOC106296118,
orf108a, LOC106303403, LOC106314922, LOC106334660, LOC106324169, LOC106323686, LOC106317865, LOC106329792, LOC106325658, LOC106312431, LOC106323316, LOC106328129, LOC106342443, LOC106312725, LOC106328682, LOC106323758, LOC106301837, LOC106319252, LOC106300727, LOC106329569, LOC106309811, LOC106329617, LOC106298406, LOC106331083, LOC106325329,
LOC106328162, LOC106330999, LOC106298629, LOC106326996, LOC106319489, LOC106302363, LOC106343707, LOC106308814, LOC106342254, LOC106306804, LOC106330466, LOC106307190, LOC106310444, LOC106314656, LOC106329359, LOC106296366, LOC106308972, LOC106307495, LOC106344308, LOC106308029, LOC106300574, LOC106339171, LOC106339077, LOC106328687, LOC106298849,
LOC106321254, LOC106317870, LOC106331583, LOC106305181, LOC106301354, LOC106341844, LOC106322946, LOC106299596, LOC106326245, LOC106336132, LOC106319189, LOC106335732, LOC106304948, LOC106297809, LOC106326857, LOC106298521, LOC106305675, LOC106333332, LOC106322475, LOC106313184, LOC106302362, LOC106343126, LOC106315660, LOC106332656, LOC106306627,
LOC106308402, LOC106301897, LOC106292756, LOC106334687, LOC106324053, LOC106294415, LOC106320118, LOC106335577, LOC106333126, LOC106343622, LOC106306776, LOC106324024, LOC106303683, LOC106310473, LOC106311945, LOC106324084, LOC106338283, LOC106310796, LOC106330800, LOC106298213, LOC106306486, LOC106318785, LOC106327919, LOC106328748, LOC106302823,
LOC106339231, LOC106300217, LOC106343717, LOC106344602, LOC106343848, LOC106332397, LOC106331787, LOC106339967, LOC106305237, LOC106320778, LOC106333073, LOC106311162, LOC106303399, LOC106293352, LOC106321252, LOC106317390, LOC106344510, LOC106321171, LOC106309214, LOC106325834, LOC106337407, LOC106309992, LOC106303261, LOC106330295, LOC106323840,
LOC106337397, LOC106300855, LOC106292822, LOC106294287, LOC106313805, LOC106312745, LOC106304254, LOC106343355, LOC106326329, LOC106300630, LOC106317837, LOC106298400, LOC106318887, LOC106335824, LOC106321343, LOC106320344, LOC106329297, LOC106337241, LOC106296876, LOC106319059, LOC106324296, TRNAT-UGU, LOC106300900, LOC106307763, LOC106319829,
LOC106324001, LOC106340069, LOC106292894, LOC106342159, LOC106318722, LOC106297739, LOC106324326, LOC106292460, LOC106297504, LOC106320672, LOC106327642, LOC106340279, LOC106313738, LOC106300987, LOC106302554, LOC106307912, LOC106292228, LOC106293214, LOC106307943, LOC106344252, LOC106293753, LOC106320774, LOC106303633, LOC106319020, LOC106332531,
LOC106313606, LOC106311948, LOC106303981, LOC106322245, LOC106305302, LOC106332310, LOC106305889, LOC106310098, LOC106299423, LOC106319725, LOC106338113, LOC106311423, LOC106296013, LOC106336694, LOC106302452, LOC106301474, LOC106341841, LOC106300216, LOC106315295, LOC106318211, LOC106302386, LOC106337301, LOC106331843, LOC106312275, LOC106330856,
LOC106322357, LOC106330402, LOC106321012, LOC106319634, LOC106330347, LOC106339454, LOC106315964, LOC106310447, LOC106321901, LOC106339030, LOC106342155, LOC106332209, LOC106320225, LOC106311443, LOC106299173, LOC106309743, LOC106330166, LOC106299424, LOC106302353, LOC106320237, LOC106302113, LOC106345122, LOC106336242, LOC106338217, LOC106318034,
LOC106314950, LOC106320047, LOC106322736, LOC106306353, LOC106315069, LOC106305054, LOC106295058, LOC106327596, LOC106329072, LOC106299568, LOC106294048, LOC106342325, LOC106329415, LOC106303233, LOC106301199, LOC106306751, LOC106306128, LOC106313814, LOC106330915, LOC106303922, LOC106314629, LOC106338676, LOC106294741, LOC106299746, LOC106339298,
LOC106307638, LOC106323294, LOC106293788, LOC106306920, TRNAV-AAC, LOC106330544, LOC106295701, LOC106295442, LOC106337125, LOC106309206, LOC106344313, LOC106296307, LOC106314661, LOC106321485, LOC106338773, LOC106319598, LOC106312448, LOC106306485, LOC106329884, LOC106325798, LOC106339072, LOC106333166, LOC106293869, LOC106295422, LOC106335466,
LOC106308481, LOC106297794, LOC106330721, LOC106340835, LOC106331193, LOC106341451, LOC106311121, LOC106302349, LOC106307762, LOC106342668, LOC106307267, LOC106340353, LOC106321263, LOC106317133, LOC106338089, LOC106319923, LOC106332358, LOC106309249, LOC106344776, LOC106320089, LOC106329310, LOC106331462, LOC106312460, LOC106328592, LOC106333433,
LOC106334203, LOC106298938, LOC106337606, LOC106314990, LOC106303628, LOC106305602, LOC106344147, LOC106325451, LOC106293319, LOC106323512, LOC106294143, LOC106326879, LOC106308777, LOC106317911, LOC106317093, LOC106295766, LOC106301259, LOC106317770, LOC106297371, LOC106327163, LOC106325456, LOC106331185, LOC106318823, LOC106306592, LOC106308605,
LOC106305660, TRNAE-UUC, LOC106333197, LOC106316033, LOC106331367, LOC106296381, LOC106337272, LOC106344917, LOC106313277, LOC106343608, LOC106312029, LOC106313351, LOC106296947, LOC106336400, LOC106326388, LOC106311392, LOC106315100, LOC106321328, LOC106338200, LOC106314785, LOC106299839, LOC106324088, LOC106316093, LOC106310566, LOC106297155,
LOC106332077, LOC106320975, LOC106305938, LOC106321053, LOC106337408, LOC106294815, LOC106294091, LOC106300840, LOC106336200, LOC106325052, LOC106309331, LOC106312544, LOC106329524, LOC106311473, LOC106337281, LOC106319491, LOC106335383, LOC106300453, LOC106343742, LOC106316228, LOC106319734, LOC106303663, LOC106297532, LOC106293262, LOC106309229,
LOC106310318, LOC106317793, LOC106293572, LOC106294965, LOC106303422, LOC106340095, LOC106320990, LOC106324599, LOC106304272, LOC106308113, LOC106335541, LOC106307340, LOC106342948, LOC106320255, LOC106292720, LOC106342126, LOC106295929, LOC106299858, LOC106310319, LOC106312058, LOC106322908, LOC106339696, LOC106328993, LOC106324379, LOC106338306,
LOC106336311, LOC106321613, LOC106297269, LOC106315086, LOC106328467, LOC106330162, LOC106306324, LOC106327555, LOC106343679, LOC106326867, LOC106307258, LOC106339458, LOC106309248, LOC106319786, LOC106333018, LOC106334934, LOC106335376, LOC106294710, LOC106317404, LOC106345106, LOC106328398, LOC106308544, LOC106335190, LOC106324200, LOC106329761,
LOC106342620, LOC106294816, LOC106332026, LOC106326859, LOC106336636, LOC106307777, LOC106308302, TRNAT-AGU, LOC106331265, LOC106329087, orf101e, LOC106301857, LOC106329004, LOC106336316, LOC106335302, LOC106326971, LOC106339499, LOC106333147, LOC106336127, LOC106321095, LOC106321840, LOC106303365, LOC106308613, LOC106293007, LOC106294951,
LOC106311312, LOC106340703, LOC106323637, LOC106300341, TRNAG-GCC, LOC106337476, LOC106324690, LOC106319833, LOC106333575, TRNAD-GUC, LOC106298557, LOC106309749, LOC106295583, LOC106332719, LOC106332302, LOC106305472, LOC106317922, LOC106344203, LOC106334334, LOC106344887, LOC106298544, LOC106296728, LOC106322493, LOC106315982, LOC106309579,
LOC106335576, LOC106308327, LOC106295391, LOC106342199, LOC106334718, LOC106320444, LOC106329744, LOC106294663, LOC106318833, LOC106317919, LOC106308130, LOC106301441, LOC106301769, LOC106319696, LOC106344743, LOC106308075, LOC106324882, LOC106317786, LOC106319408, LOC106337937, LOC106311982, LOC106334593, LOC106297465, LOC106301562, LOC106296094,
LOC106328364, LOC106343314, LOC106342165, LOC106293998, LOC106305160, LOC106321602, LOC106318174, LOC106301767, LOC106328627, LOC106293831, LOC106293492, LOC106322358, LOC106343638, LOC106320594, LOC106327824, LOC106304437, LOC106315822, LOC106301293, LOC106328585, LOC106336284, LOC106330852, LOC106304891, LOC106327450, LOC106341126, LOC106342981,
LOC106307482, LOC106319467, LOC106337486, LOC106308188, LOC106324065, LOC106315748, LOC106318490, LOC106300326, LOC106336332, LOC106327923, LOC106345016, LOC106314258, LOC106343626, LOC106313593, LOC106300209, LOC106295677, LOC106333710, LOC106333523, LOC106323939, LOC106292456, LOC106316283, LOC106318831, LOC106316522, LOC106314854, LOC106340715,
LOC106313522, LOC106312843, LOC106294136, LOC106329677, LOC106315053, LOC106339232, LOC106306913, LOC106324884, LOC106338594, LOC106344195, LOC106293606, LOC106292173, LOC106312188, LOC106317186, LOC106309277, LOC106325037, LOC106319983, LOC106343786, LOC106296076, LOC106327538, LOC106297663, LOC106294647, LOC106344546, LOC106336172, LOC106309089,
LOC106331424, LOC106311872, LOC106328255, LOC106293274, LOC106318846, LOC106343537, LOC106302462, LOC106310207, LOC106320114, LOC106296615, LOC106320873, LOC106332037, LOC106315729, LOC106296388, LOC106342062, LOC106303121, LOC106306402, LOC106318886, LOC106314384, LOC106297149, LOC106308031, LOC106295324, LOC106297251, LOC106309593, LOC106328259,
LOC106320639, LOC106343773, LOC106306620, LOC106306458, LOC106325740, LOC106294408, LOC106329319, LOC106340304, LOC106310984, LOC106306576, LOC106308193, LOC106314050, LOC106339242, LOC106302890, LOC106300836, LOC106307881, LOC106338884, LOC106337178, LOC106312879, LOC106323662, LOC106323912, LOC106339097, LOC106328284, LOC106327205, LOC106338920,
LOC106319570, LOC106305977, LOC106318042, LOC106330587, LOC106329623, LOC106314086, LOC106317510, LOC106331465, LOC106295105, LOC106306197, LOC106308640, LOC106331970, LOC106312324, LOC106307736, LOC106317359, LOC106333856, LOC106314863, LOC106330734, LOC106316122, LOC106333749, LOC106310932, LOC106344534, LOC106299360, LOC106309772, LOC106322722,
LOC106311735, LOC106314768, LOC106313317, LOC106292771, LOC106318682, LOC106328673, LOC106296017, LOC106341417, LOC106320096, LOC106293821, LOC106297810, LOC106336396, LOC106316267, LOC106326039, LOC106336514, LOC106313335, LOC106331082, LOC106315730, LOC106324087, LOC106313659, LOC106308157, LOC106341384, LOC106343872, LOC106315373, LOC106316088,
LOC106320827, LOC106322615, LOC106294121, LOC106328158, LOC106334651, LOC106327832, LOC106298248, LOC106296222, LOC106293358, LOC106316575, LOC106318726, LOC106294930, LOC106310777, LOC106329177, LOC106308060, LOC106294982, LOC106319041, LOC106340990, LOC106308663, LOC106314834, LOC106334525, LOC106328747, LOC106299734, LOC106341933, LOC106314077,
LOC106304669, LOC106339592, LOC106342113, LOC106336164, LOC106340617, LOC106326557, LOC106325597, LOC106330913, LOC106342534, LOC106311768, LOC106311375, LOC106293037, LOC106310369, LOC106340400, LOC106308854, LOC106331595, LOC106340370, LOC106343741, LOC106329767, LOC106292195, LOC106321321, LOC106321222, LOC106320919, LOC106295979, LOC106301467,
LOC106301722, LOC106310596, LOC106308110, LOC106321782, LOC106317874, LOC106333352, LOC106298471, LOC106302472, LOC106307633, LOC106335912, LOC106344874, LOC106334101, LOC106342537, LOC106341452, LOC106313723, LOC106343104, LOC106332217, LOC106342332, LOC106304908, LOC106324917, LOC106342313, LOC106334366, LOC106297385, LOC106293927, LOC106327261,
LOC106318610, LOC106307872, LOC106297811, LOC106318943, LOC106326681, LOC106341897, LOC106327183, LOC106292582, LOC106320353, LOC106309611, LOC106321224, LOC106338871, LOC106307972, LOC106301985, LOC106317986, LOC106341434, LOC106294644, LOC106306083, LOC106298773, LOC106320378, LOC106325893, LOC106319248, LOC106307999, LOC106323472, LOC106292769,
LOC106310468, LOC106313531, LOC106305973, LOC106318781, LOC106312453, LOC106320530, LOC106301093, LOC106307365, LOC106305233, LOC106326846, LOC106332791, LOC106321570, LOC106311812, TRNAS-CGA, LOC106300759, LOC106324650, LOC106313983, LOC106330258, LOC106306325, LOC106307767, LOC106309162, LOC106296753, LOC106304915, LOC106316772, LOC106309391,
LOC106344982, LOC106342116, LOC106320194, LOC106328535, LOC106302879, LOC106319380, LOC106336005, LOC106334494, LOC106314405, LOC106312628, LOC106308572, LOC106329673, LOC106300351, LOC106297515, LOC106308824, LOC106314402, LOC106304340, LOC106320310, LOC106318934, LOC106312411, LOC106304974, LOC106333978, LOC106305052, LOC106304868, LOC106309982,
LOC106298973, LOC106300926, LOC106338144, LOC106342580, LOC106344856, LOC106333862, LOC106331471, LOC106315307, LOC106298445, LOC106295847, LOC106335113, LOC106335041, LOC106305212, LOC106325394, LOC106342226, LOC106327726, LOC106331522, LOC106329302, LOC106326002, LOC106338486, LOC106338766, LOC106307272, LOC106337752, LOC106335089, LOC106307035,
LOC106318082, LOC106314265, LOC106342060, LOC106310732
